Tryptophan metabolism - Mammaliicoccus lentus
KEGG pathway mlen00380
Organism: Mammaliicoccus lentus (Prokaryotes > Bacteria > Bacilli > Mammaliicoccus)
Projected from a reference pathway through KEGG orthologs, so not all of it need apply to this organism.
Class: Metabolism > Amino acid metabolism

Reactions
  L-Tryptophan => L-Formylkynurenine. L-Tryptophan + Oxygen <=> L-Formylkynurenine (R00678, EC 1.13.11.11). Catalysed by tryptophan 2,3-dioxygenase: H3V22_07485.
  L-Formylkynurenine => L-Kynurenine. L-Formylkynurenine + H2O <=> Formate + L-Kynurenine (R01959, EC 3.5.1.9). Catalysed by arylformamidase: H3V22_07490.
  3-Hydroxy-L-kynurenine => 3-Hydroxyanthranilate. 3-Hydroxy-L-kynurenine + H2O <=> 3-Hydroxyanthranilate + L-Alanine (R02668, EC 3.7.1.3). Catalysed by kynureninase: kynU (H3V22_07450).
  3-Hydroxyanthranilate => Cinnavalininate. 2 3-Hydroxyanthranilate + 4 Oxygen <=> Cinnavalininate + 2 Superoxide + 2 Hydrogen peroxide + 2 H+ (R02670, EC 1.11.1.6). Catalysed by catalase: H3V22_06455, H3V22_10710.
  Indole-3-acetaldehyde => Indole-3-acetate. Indole-3-acetaldehyde + NAD+ + H2O <=> Indole-3-acetate + NADH + H+ (R02678, EC 1.2.1.3). Catalysed by aldehyde dehydrogenase (NAD+): H3V22_05580, H3V22_11110.
  L-Formylkynurenine => Formylanthranilate. L-Formylkynurenine + H2O <=> Formylanthranilate + L-Alanine (R03936, EC 3.7.1.3). Catalysed by kynureninase: kynU.
  Formylanthranilate => Anthranilate. Formylanthranilate + H2O <=> Formate + Anthranilate (R00988, EC 3.5.1.9). Catalysed by arylformamidase: H3V22_07490.
  L-Kynurenine => Anthranilate. L-Kynurenine + H2O <=> Anthranilate + L-Alanine (R00987, EC 3.7.1.3). Catalysed by kynureninase: kynU.
  2-Oxoadipate => Glutaryl-CoA. 2-Oxoadipate + CoA + NAD+ <=> Glutaryl-CoA + CO2 + NADH + H+ (R01933, EC 1.2.1.-). Catalysed by dihydrolipoyl dehydrogenase: lpdA (H3V22_02550), lpdA (H3V22_13905); 2-oxoglutarate dehydrogenase E2 component (dihydrolipoamide succinyltransferase): odhB (H3V22_02045).
  Glutaryl-CoA => Crotonoyl-CoA. Glutaryl-CoA + Electron-transferring flavoprotein <=> Crotonoyl-CoA + Reduced electron-transferring flavoprotein + CO2 (R02488, EC 1.3.8.6). Catalysed by glutaryl-CoA dehydrogenase: H3V22_08005.
  Acetoacetyl-CoA => Acetyl-CoA. 2 Acetyl-CoA <=> CoA + Acetoacetyl-CoA (R00238, EC 2.3.1.9). Catalysed by acetyl-CoA C-acetyltransferase: H3V22_08345, H3V22_13575.
  5-Hydroxy-N-formylkynurenine => 5-Hydroxykynurenine. 5-Hydroxy-N-formylkynurenine + H2O <=> 5-Hydroxykynurenine + Formate (R04911, EC 3.5.1.9). Catalysed by arylformamidase: H3V22_07490.
  5-Hydroxyindoleacetaldehyde => 5-Hydroxyindoleacetate. 5-Hydroxyindoleacetaldehyde + NAD+ + H2O <=> 5-Hydroxyindoleacetate + H+ + NADH (R04903, EC 1.2.1.3). Catalysed by aldehyde dehydrogenase (NAD+): H3V22_05580, H3V22_11110.
